Polypeptide chain elongation in Sulfurisoma sediminicola

Class: Protein biosynthesis. Proteins placed by automatic annotation (unreviewed entries).

Other members. Genes: efp (DFR35_1637, A0A497XE47)
